Pathway: Porphyrin metabolism - Oxynema aestuarii
KEGG pathway oxy00860
Organism: Oxynema aestuarii (Prokaryotes > Bacteria > Cyanobacteriota > Oxynema)
Derived from the reference map by orthology, which does not show that the pathway is active here.
Class: Metabolism > Metabolism of cofactors and vitamins

Porphyrins are a group of chemical compounds with the backbone ring structure consisting of four linked pyrrole units. Metal complexes of porphyrins, as well as those of corrinoids with the one-carbon shorter ring structure, play important biological roles. They include iron-containing heme, magnesium-containing chlorophyll, nickel-containing coenzyme F430 and cobalt-containing cobamide (such as vitamin B12 coenzyme) as shown in this map.

Heme biosynthesis, plants and bacteria, glutamate => heme (module M00121, complete in this genome)
1) L-Glutamate => L-Glutamyl-tRNA(Glu). tRNA(Glu) + L-Glutamate + ATP <=> L-Glutamyl-tRNA(Glu) + Diphosphate + AMP (R05578, EC 6.1.1.17). Catalysed by glutamyl-tRNA synthetase: HCG48_03650.
2) L-Glutamyl-tRNA(Glu) => (S)-4-Amino-5-oxopentanoate. L-Glutamyl-tRNA(Glu) + NADPH + H+ <=> (S)-4-Amino-5-oxopentanoate + tRNA(Glu) + NADP+ (R04109, EC 1.2.1.70). Catalysed by glutamyl-tRNA reductase: HCG48_17930.
3) (S)-4-Amino-5-oxopentanoate => 5-Aminolevulinate. 5-Aminolevulinate <=> (S)-4-Amino-5-oxopentanoate (R02272, EC 5.4.3.8). Catalysed by glutamate-1-semialdehyde 2,1-aminomutase: hemL (HCG48_16110).
4) 5-Aminolevulinate => Porphobilinogen. 2 5-Aminolevulinate <=> Porphobilinogen + 2 H2O (R00036, EC 4.2.1.24). Catalysed by porphobilinogen synthase: hemB (HCG48_05090), hemB (HCG48_20955).
5) Porphobilinogen => Hydroxymethylbilane. 4 Porphobilinogen + H2O <=> Hydroxymethylbilane + 4 Ammonia (R00084, EC 2.5.1.61). Catalysed by hydroxymethylbilane synthase: hemC (HCG48_20605).
6) Hydroxymethylbilane => Uroporphyrinogen III. Hydroxymethylbilane <=> Uroporphyrinogen III + H2O (R03165, EC 4.2.1.75). Catalysed by uroporphyrinogen-III synthase: HCG48_14390; uroporphyrinogen III methyltransferase / synthase: cobA (HCG48_01735).
7) Uroporphyrinogen III => Coproporphyrinogen III. Uroporphyrinogen III <=> Coproporphyrinogen III + 4 CO2 (R03197, EC 4.1.1.37). Catalysed by uroporphyrinogen decarboxylase: HCG48_01460.
8) Coproporphyrinogen III => Protoporphyrinogen IX. Coproporphyrinogen III + Oxygen <=> Protoporphyrinogen IX + 2 CO2 + 2 H2O (R03220, EC 1.3.3.3). Catalysed by coproporphyrinogen III oxidase: hemF (HCG48_12395). Alternatively: Coproporphyrinogen III + 2 S-Adenosyl-L-methionine <=> Protoporphyrinogen IX + 2 CO2 + 2 L-Methionine + 2 5'-Deoxyadenosine (R06895, EC 1.3.98.3). Catalysed by oxygen-independent coproporphyrinogen III oxidase: hemN (HCG48_01820).
9) Protoporphyrinogen IX => Protoporphyrin. Protoporphyrinogen IX + 3 Oxygen <=> Protoporphyrin + 3 Hydrogen peroxide (R03222, EC 1.3.3.4). Catalysed by protoporphyrinogen/coproporphyrinogen III oxidase: hemG (HCG48_09365).
10) Protoporphyrin => Heme. Protoporphyrin + Fe2+ <=> Heme + 2 H+ (R00310, EC 4.98.1.1). Catalysed by protoporphyrin/coproporphyrin ferrochelatase: HCG48_08630, HCG48_16240.

Cobalamin biosynthesis, anaerobic, uroporphyrinogen III => sirohydrochlorin => cobyrinate a,c-diamide (module M00924, partly present)
1) Uroporphyrinogen III => Precorrin 2. 2 S-Adenosyl-L-methionine + Uroporphyrinogen III <=> 2 S-Adenosyl-L-homocysteine + Precorrin 2 (R03194, EC 2.1.1.107). Catalysed by uroporphyrin-III C-methyltransferase: cobA (HCG48_08590); uroporphyrinogen III methyltransferase / synthase: cobA.
2) Precorrin 2 => Sirohydrochlorin. Reaction R03947. No gene is listed for this step.
3) Sirohydrochlorin => Cobalt-sirohydrochlorin. Sirohydrochlorin + Cobalt ion <=> Cobalt-sirohydrochlorin + 2 H+ (R05807, EC 4.99.1.3). Catalysed by sirohydrochlorin cobaltochelatase: HCG48_08275, HCG48_15430.
4) Cobalt-sirohydrochlorin => Cobalt-factor III. Cobalt-sirohydrochlorin + S-Adenosyl-L-methionine <=> Cobalt-factor III + S-Adenosyl-L-homocysteine (R05808, EC 2.1.1.151). Catalysed by precorrin-2/cobalt-factor-2 C20-methyltransferase: HCG48_10665.
5) Cobalt-factor III => Cobalt-precorrin 4. S-Adenosyl-L-methionine + Cobalt-factor III + Reduced acceptor <=> S-Adenosyl-L-homocysteine + Cobalt-precorrin 4 + Acceptor (R11580, EC 2.1.1.272). Catalysed by cobalt-precorrin 5A hydrolase / cobalt-factor III methyltransferase / precorrin-3B C17-methyltransferase: cobJ (HCG48_09410).
6) Cobalt-precorrin 4 => Cobalt-precorrin 5A. Cobalt-precorrin 4 + S-Adenosyl-L-methionine <=> Cobalt-precorrin 5A + S-Adenosyl-L-homocysteine (R05810, EC 2.1.1.271). Catalysed by precorrin-4/cobalt-precorrin-4 C11-methyltransferase: cobM (HCG48_05340).
7) Cobalt-precorrin 5A => Cobalt-precorrin 5B. Cobalt-precorrin 5A + H2O <=> Cobalt-precorrin 5B + Acetaldehyde (R07772, EC 3.7.1.12). Catalysed by cobalt-precorrin 5A hydrolase / cobalt-factor III methyltransferase / precorrin-3B C17-methyltransferase: cobJ.
8) Cobalt-precorrin 5B => Cobalt-precorrin 6. Cobalt-precorrin 5B + S-Adenosyl-L-methionine <=> Cobalt-precorrin 6 + S-Adenosyl-L-homocysteine (R07773, EC 2.1.1.195). Catalysed by cobalt-precorrin-5B (C1)-methyltransferase: HCG48_10475.
9) Cobalt-precorrin 6 => Cobalt-dihydro-precorrin 6. Cobalt-precorrin 6 + NADH + H+ <=> Cobalt-dihydro-precorrin 6 + NAD+ (R05812, EC 1.3.1.106). Catalysed by precorrin-6A/cobalt-precorrin-6A reductase: HCG48_21030.
10) Cobalt-dihydro-precorrin 6 => Cobalt-precorrin 7. Cobalt-dihydro-precorrin 6 + S-Adenosyl-L-methionine <=> Cobalt-precorrin 7 + S-Adenosyl-L-homocysteine + CO2 (R07774, EC 2.1.1.196). Catalysed by precorrin-6B C5,15-methyltransferase / cobalt-precorrin-6B C5,C15-methyltransferase: cbiE (HCG48_07640); cobalt-precorrin-6B (C15)-methyltransferase: cbiT (HCG48_23945).
11) Cobalt-precorrin 7 => Cobalt-precorrin 8. Cobalt-precorrin 7 + S-Adenosyl-L-methionine <=> Cobalt-precorrin 8 + S-Adenosyl-L-homocysteine (R07775, EC 2.1.1.289). Catalysed by precorrin-6B C5,15-methyltransferase / cobalt-precorrin-6B C5,C15-methyltransferase: cbiE.
12) Cobalt-precorrin 8 <=> Cobyrinate (R05814, EC 5.4.99.60). Catalysed by precorrin-8X/cobalt-precorrin-8 methylmutase: HCG48_07645, HCG48_11460.
13) Cobyrinate => Cob(II)yrinate a,c diamide. Cobyrinate + 2 L-Glutamine + 2 ATP + 2 H2O <=> Cob(II)yrinate a,c diamide + 2 L-Glutamate + 2 ADP + 2 Orthophosphate (R05815, EC 6.3.5.11). Catalysed by cobyrinic acid a,c-diamide synthase: HCG48_22665.

Cobalamin biosynthesis, aerobic, uroporphyrinogen III => precorrin 2 => cobyrinate a,c-diamide (module M00925, partly present)
1) Uroporphyrinogen III => Precorrin 2. Reaction R03194 (cobA), as in step 1 of module M00924.
2) Precorrin 2 => Precorrin 3A. S-Adenosyl-L-methionine + Precorrin 2 <=> S-Adenosyl-L-homocysteine + Precorrin 3A + H+ (R03948, EC 2.1.1.130). Catalysed by precorrin-2/cobalt-factor-2 C20-methyltransferase: HCG48_10665.
3) Precorrin 3A => Precorrin 3B. Reaction R05217. No gene is listed for this step.
4) Precorrin 3B => Precorrin 4. S-Adenosyl-L-methionine + Precorrin 3B <=> S-Adenosyl-L-homocysteine + Precorrin 4 (R05180, EC 2.1.1.131). Catalysed by cobalt-precorrin 5A hydrolase / cobalt-factor III methyltransferase / precorrin-3B C17-methyltransferase: cobJ.
5) Precorrin 4 => Precorrin 5. S-Adenosyl-L-methionine + Precorrin 4 <=> S-Adenosyl-L-homocysteine + Precorrin 5 (R05181, EC 2.1.1.133). Catalysed by precorrin-4/cobalt-precorrin-4 C11-methyltransferase: cobM.
6) Precorrin 5 => Precorrin 6X. Reaction R05219. No gene is listed for this step.
7) Precorrin 6X => Precorrin 6Y. Precorrin 6Y + NADP+ <=> Precorrin 6X + NADPH + H+ (R05150, EC 1.3.1.54). Catalysed by precorrin-6A/cobalt-precorrin-6A reductase: HCG48_21030.
8) Precorrin 6Y => Precorrin 8X. 2 S-Adenosyl-L-methionine + Precorrin 6Y <=> 2 S-Adenosyl-L-homocysteine + Precorrin 8X + CO2 (R05149, EC 2.1.1.132). Catalysed by precorrin-6B C5,15-methyltransferase / cobalt-precorrin-6B C5,C15-methyltransferase: cbiE.
9) Precorrin 8X <=> Hydrogenobyrinate (R05177, EC 5.4.99.61). Catalysed by precorrin-8X/cobalt-precorrin-8 methylmutase: HCG48_07645, HCG48_11460.
10) Hydrogenobyrinate => Hydrogenobyrinate a,c diamide. Hydrogenobyrinate + 2 L-Glutamine + 2 ATP + 2 H2O <=> Hydrogenobyrinate a,c diamide + 2 Orthophosphate + 2 L-Glutamate + 2 ADP (R05224, EC 6.3.5.9). Catalysed by cobyrinic acid a,c-diamide synthase: HCG48_22665.
11) Hydrogenobyrinate a,c diamide => Cob(II)yrinate a,c diamide. Hydrogenobyrinate a,c diamide + Cobalt ion + ATP + H2O <=> Cob(II)yrinate a,c diamide + Orthophosphate + ADP + H+ (R05227, EC 6.6.1.2). Catalysed by cobaltochelatase CobN: cobN (HCG48_10060).

Cobalamin biosynthesis, cobyrinate a,c-diamide => cobalamin (module M00122, partly present)
1) Cob(II)yrinate a,c diamide => Adenosyl cobyrinate a,c diamide. 2 ATP + 2 Cob(II)yrinate a,c diamide + [Reduced NADPH---hemoprotein reductase] <=> 2 Triphosphate + 2 Adenosyl cobyrinate a,c diamide + [Oxidized NADPH---hemoprotein reductase] (R12184, EC 2.5.1.17). Catalysed by cob(I)alamin adenosyltransferase: HCG48_17815; cob(I)alamin adenosyltransferase: cobO (HCG48_04715), HCG48_19775.
2) Adenosyl cobyrinate a,c diamide => Adenosyl cobyrinate hexaamide. Adenosyl cobyrinate a,c diamide + 4 L-Glutamine + 4 ATP + 4 H2O <=> Adenosyl cobyrinate hexaamide + 4 L-Glutamate + 4 Orthophosphate + 4 ADP (R05225, EC 6.3.5.10). Catalysed by adenosylcobyric acid synthase: cobQ (HCG48_01955).
3) Adenosyl cobyrinate hexaamide => Adenosyl cobinamide. ATP + Adenosyl cobyrinate hexaamide + (R)-1-Aminopropan-2-ol <=> ADP + Orthophosphate + Adenosyl cobinamide (R07302, EC 6.3.1.10). Catalysed by adenosylcobinamide-phosphate synthase: HCG48_24115.
4) Adenosyl cobinamide => Adenosyl cobinamide phosphate. Adenosyl cobinamide + ATP <=> Adenosyl cobinamide phosphate + ADP (R05221, EC 2.7.1.156). Catalysed by adenosylcobinamide kinase / adenosylcobinamide-phosphate guanylyltransferase: cobU (HCG48_10950). Alternatively: Adenosyl cobinamide + GTP <=> Adenosyl cobinamide phosphate + GDP (R06558, EC 2.7.1.156). Catalysed by adenosylcobinamide kinase / adenosylcobinamide-phosphate guanylyltransferase: cobU.
- Alternative to steps 3-4: Adenosyl cobyrinate hexaamide => Adenosyl cobinamide phosphate. Adenosyl cobyrinate hexaamide + D-1-Aminopropan-2-ol O-phosphate + ATP <=> Adenosyl cobinamide phosphate + ADP + Orthophosphate (R06529, EC 6.3.1.10). Catalysed by adenosylcobinamide-phosphate synthase: HCG48_24115.
5) Adenosyl cobinamide phosphate => Adenosine-GDP-cobinamide. Adenosyl cobinamide phosphate + GTP <=> Adenosine-GDP-cobinamide + Diphosphate (R05222, EC 2.7.7.62). Catalysed by adenosylcobinamide kinase / adenosylcobinamide-phosphate guanylyltransferase: cobU.
6) New starting compound: Dimethylbenzimidazole => N1-(5-Phospho-alpha-D-ribosyl)-5,6-dimethylbenzimidazole. Reaction R04148. No gene is listed for this step.
7) N1-(5-Phospho-alpha-D-ribosyl)-5,6-dimethylbenzimidazole => alpha-Ribazole. Reaction R04594. No gene is listed for this step.
8) Adenosine-GDP-cobinamide + alpha-Ribazole => Cobamide coenzyme. Cobamide coenzyme + GMP <=> Adenosine-GDP-cobinamide + alpha-Ribazole (R05223, EC 2.7.8.26). Catalysed by adenosylcobinamide-GDP ribazoletransferase: HCG48_09415.

Heme biosynthesis, bacteria, glutamyl-tRNA => coproporphyrin III => heme (module M00926, partly present)
1) L-Glutamyl-tRNA(Glu) => (S)-4-Amino-5-oxopentanoate. Reaction R04109 (HCG48_17930), as in step 2 of module M00121.
2) (S)-4-Amino-5-oxopentanoate => 5-Aminolevulinate. Reaction R02272 (hemL), as in step 3 of module M00121.
3) 5-Aminolevulinate => Porphobilinogen. Reaction R00036 (hemB), as in step 4 of module M00121.
4) Porphobilinogen => Hydroxymethylbilane. Reaction R00084 (hemC), as in step 5 of module M00121.
5) Hydroxymethylbilane => Uroporphyrinogen III. Reaction R03165 (HCG48_14390, cobA), as in step 6 of module M00121.
6) Uroporphyrinogen III => Coproporphyrinogen III. Reaction R03197 (HCG48_01460), as in step 7 of module M00121.
7) Coproporphyrinogen III => Coproporphyrin III. Coproporphyrinogen III + 3 Oxygen <=> Coproporphyrin III + 3 Hydrogen peroxide (R04178, EC 1.3.3.15). Catalysed by protoporphyrinogen/coproporphyrinogen III oxidase: hemG.
8) Coproporphyrin III => Fe-coproporphyrin III. Fe-coproporphyrin III + 2 H+ <=> Coproporphyrin III + Fe2+ (R11329, EC 4.99.1.9). Catalysed by protoporphyrin/coproporphyrin ferrochelatase: HCG48_08630, HCG48_16240.
9) Fe-coproporphyrin III => Heme. Reaction R11522. No gene is listed for this step.

Further reactions
- Cob(I)yrinate a,c diamide => Adenosyl cobyrinate a,c diamide. Cob(I)yrinate a,c diamide + ATP <=> Adenosyl cobyrinate a,c diamide + Triphosphate (R05220, EC 2.5.1.17). Catalysed by cob(I)alamin adenosyltransferase: HCG48_17815; cob(I)alamin adenosyltransferase: cobO, HCG48_19775.
- Uroporphyrinogen I => Coproporphyrinogen I. Uroporphyrinogen I <=> Coproporphyrinogen I + 4 CO2 (R04972, EC 4.1.1.37). Catalysed by uroporphyrinogen decarboxylase: HCG48_01460.
- Protoporphyrin => Magnesium protoporphyrin. ATP + Protoporphyrin + Magnesium cation + H2O <=> ADP + Orthophosphate + Magnesium protoporphyrin + 2 H+ (R03877, EC 6.6.1.1). Catalysed by magnesium chelatase subunit H: bchH (HCG48_10470), HCG48_10550; magnesium chelatase subunit D: bchD (HCG48_16330); magnesium chelatase subunit I: bchI (HCG48_11440).
- Magnesium protoporphyrin => Magnesium protoporphyrin monomethyl ester. S-Adenosyl-L-methionine + Magnesium protoporphyrin <=> S-Adenosyl-L-homocysteine + Magnesium protoporphyrin monomethyl ester (R04237, EC 2.1.1.11). Catalysed by magnesium-protoporphyrin O-methyltransferase: HCG48_06760.
- Magnesium protoporphyrin monomethyl ester => 13(1)-Hydroxy-magnesium-protoporphyrin IX 13-monomethyl ester. Magnesium protoporphyrin monomethyl ester + NADPH + H+ + Oxygen <=> 13(1)-Hydroxy-magnesium-protoporphyrin IX 13-monomethyl ester + NADP+ + H2O (R06265, EC 1.14.13.81). Catalysed by magnesium-protoporphyrin IX monomethyl ester (oxidative) cyclase: acsF (HCG48_01810), acsF (HCG48_10825).
- 13(1)-Hydroxy-magnesium-protoporphyrin IX 13-monomethyl ester => 13(1)-Oxo-magnesium-protoporphyrin IX 13-monomethyl ester. 13(1)-Hydroxy-magnesium-protoporphyrin IX 13-monomethyl ester + NADPH + H+ + Oxygen <=> 13(1)-Oxo-magnesium-protoporphyrin IX 13-monomethyl ester + NADP+ + 2 H2O (R06266, EC 1.14.13.81). Catalysed by magnesium-protoporphyrin IX monomethyl ester (oxidative) cyclase: acsF.
- 13(1)-Oxo-magnesium-protoporphyrin IX 13-monomethyl ester => Divinylprotochlorophyllide. 13(1)-Oxo-magnesium-protoporphyrin IX 13-monomethyl ester + NADPH + H+ + Oxygen <=> Divinylprotochlorophyllide + NADP+ + 2 H2O (R06267, EC 1.14.13.81). Catalysed by magnesium-protoporphyrin IX monomethyl ester (oxidative) cyclase: acsF.
- Protochlorophyllide => Chlorophyllide. Chlorophyllide + NADP+ <=> Protochlorophyllide + NADPH + H+ (R03845, EC 1.3.1.33). Catalysed by protochlorophyllide reductase: HCG48_04180.
- Chlorophyllide => Chlorophyll a. Chlorophyllide + Phytyl diphosphate <=> Chlorophyll a + Diphosphate (R06284, EC 2.5.1.62). Catalysed by chlorophyll/bacteriochlorophyll a synthase: chlG (HCG48_00270).
- Bacteriochlorophyllide b => Geranylgeranyl bacteriochlorophyllide b. Bacteriochlorophyllide b + Geranylgeranyl diphosphate <=> Geranylgeranyl bacteriochlorophyllide b + Diphosphate (R11517, EC 2.5.1.133). Catalysed by chlorophyll/bacteriochlorophyll a synthase: chlG.
- Geranylgeranyl bacteriochlorophyllide b => Bacteriochlorophyll b. Geranylgeranyl bacteriochlorophyllide b + 3 NADPH + 3 H+ <=> Bacteriochlorophyll b + 3 NADP+ (R11518, EC 1.3.1.111). Catalysed by geranylgeranyl diphosphate/geranylgeranyl-bacteriochlorophyllide a reductase: chlP (HCG48_23715).
- Bacteriochlorophyllide a => Geranylgeranyl bacteriochlorophyllide a. Geranylgeranyl diphosphate + Bacteriochlorophyllide a <=> Geranylgeranyl bacteriochlorophyllide a + Diphosphate (R11514, EC 2.5.1.133). Catalysed by chlorophyll/bacteriochlorophyll a synthase: chlG.
- Geranylgeranyl bacteriochlorophyllide a => Bacteriochlorophyll a. Bacteriochlorophyll a + 3 NADP+ <=> Geranylgeranyl bacteriochlorophyllide a + 3 NADPH + 3 H+ (R11226, EC 1.3.1.111). Catalysed by geranylgeranyl diphosphate/geranylgeranyl-bacteriochlorophyllide a reductase: chlP.
- Chlorophyllide b => Chlorophyll b. Chlorophyllide b + Phytyl diphosphate <=> Chlorophyll b + Diphosphate (R09067, EC 2.5.1.62). Catalysed by chlorophyll/bacteriochlorophyll a synthase: chlG.
- Protochlorophyllide => Chlorophyllide. Chlorophyllide + Oxidized ferredoxin + 2 ADP + 2 Orthophosphate <=> Protochlorophyllide + Reduced ferredoxin + 2 ATP + 2 H2O (R06282, EC 1.3.7.7). Catalysed by light-independent protochlorophyllide reductase subunit L: HCG48_14365; light-independent protochlorophyllide reductase subunit N: HCG48_14375.
- Divinylprotochlorophyllide => Divinyl chlorophyllide a. Divinyl chlorophyllide a + NADP+ <=> Divinylprotochlorophyllide + NADPH + H+ (R06286, EC 1.3.1.33). Catalysed by protochlorophyllide reductase: HCG48_04180.
- Divinylprotochlorophyllide => Protochlorophyllide. Protochlorophyllide + 2 Oxidized ferredoxin <=> Divinylprotochlorophyllide + 2 Reduced ferredoxin + 2 H+ (R11519, EC 1.3.7.13). Catalysed by 3,8-divinyl protochlorophyllide a 8-vinyl-reductase (ferredoxin): HCG48_07140.
- Fe2+ => Fe3+. Oxygen + 4 Fe2+ + 4 H+ <=> 4 Fe3+ + 2 H2O (R00078, EC 1.16.3.1). Catalysed by bacterioferritin: HCG48_20255.
- Biliverdin => Bilirubin. Bilirubin + NAD+ <=> Biliverdin + NADH + H+ (R02391, EC 1.3.1.24). Catalysed by biliverdin reductase: HCG48_06440.
- Biliverdin => Bilirubin. Bilirubin + NADP+ <=> Biliverdin + NADPH + H+ (R02393, EC 1.3.1.24). Catalysed by biliverdin reductase: HCG48_06440.
- Biliverdin => (3Z)-Phycocyanobilin. Biliverdin + 4 Reduced ferredoxin <=> (3Z)-Phycocyanobilin + 4 Oxidized ferredoxin (R05817, EC 1.3.7.5). Catalysed by phycocyanobilin:ferredoxin oxidoreductase: HCG48_04630.
- Heme => Heme O. Heme + H2O + trans,trans-Farnesyl diphosphate <=> Heme O + Diphosphate (R07411, EC 2.5.1.141). Catalysed by heme o synthase: HCG48_03370.
- Heme => Biliverdin + Fe2+. Heme + 6 Reduced ferredoxin + 3 Oxygen + 6 H+ <=> Biliverdin + Fe2+ + CO + 6 Oxidized ferredoxin + 3 H2O (R11579, EC 1.14.15.20). Catalysed by heme oxygenase (biliverdin-producing, ferredoxin): HCG48_01815, HCG48_06335.
- Cob(I)alamin => Cobamide coenzyme. ATP + Cob(I)alamin <=> Triphosphate + Cobamide coenzyme (R01492, EC 2.5.1.17). Catalysed by cob(I)alamin adenosyltransferase: HCG48_17815; cob(I)alamin adenosyltransferase: cobO, HCG48_19775.
- Cobinamide => Adenosyl cobinamide. ATP + Cobinamide <=> Triphosphate + Adenosyl cobinamide (R07268, EC 2.5.1.17). Catalysed by cob(I)alamin adenosyltransferase: HCG48_17815; cob(I)alamin adenosyltransferase: cobO, HCG48_19775.

Other genes on the map
- HCG48_03375: heme
- [EC:6.6.1.1]
- HCG48_17835: ferredoxin:protochlorophyllide reductase (ATP-dependent) subunit

Modules complete in this genome
- Heme biosynthesis, plants and bacteria, glutamate => heme (M00121)
